Organism: Thellungiella parvula
Source: PlantRegMap
Method: promoter motif matches that lie in conserved elements or pass the FunTFBS conservation filter

Targets with a functional binding site (FunTFBS) (1):
Tp2g25630

Targets with a motif in a conserved element (46):
Tp1g01540, Tp1g03230, Tp1g07210, Tp1g07880, Tp1g07940, Tp1g08410, Tp1g12380, Tp1g14960, Tp1g22430, Tp1g24780, Tp1g35630, Tp1g37860, Tp1g41020, Tp2g02490, Tp2g12010, Tp2g12370, Tp2g13510, Tp2g15930, Tp2g20000, Tp2g22710, Tp2g29210, Tp3g00920, Tp3g01610, Tp3g08220, Tp3g08760,
Tp3g16240, Tp3g17250, Tp3g23400, Tp3g30120, Tp4g03390, Tp4g05810, Tp4g16970, Tp5g05230, Tp5g33780, Tp5g33790, Tp6g00080, Tp6g13770, Tp6g25800, Tp6g30480, Tp6g37590, Tp6g40130, Tp7g23050, Tp7g25190, Tp7g28740, Tp7g30930, Tp7g31900

Regulon: Tp1g08360 targets
